A KEGG organism pathway
Organism: Virgibacillus halodenitrificans (Prokaryotes > Bacteria > Bacilli > Virgibacillus)
Derived from the reference map by orthology, which does not show that the pathway is active here.

Reactions
* Acrylamide => Acrylic acid. Acrylic acid + Ammonia <=> Acrylamide + H2O (R05551, EC 3.5.1.4). Catalysed by amidase: BME96_01870, BME96_02660, BME96_15850.
* 3-Vinylcatechol => 2-Hydroxy-6-oxoocta-2,4,7-trienoate. 3-Vinylcatechol + Oxygen <=> 2-Hydroxy-6-oxoocta-2,4,7-trienoate (R05404, EC 1.13.11.2). Catalysed by catechol 2,3-dioxygenase: BME96_15375.
* 2-Phenylacetamide => Phenylacetic acid. 2-Phenylacetamide + H2O <=> Phenylacetic acid + Ammonia (R02540, EC 3.5.1.4). Catalysed by amidase: BME96_01870, BME96_02660, BME96_15850.

Name of this pathway: Styrene degradation - Virgibacillus halodenitrificans
KEGG pathway vhl00643
Class: Metabolism > Xenobiotics biodegradation and metabolism
